Naphthalene degradation in Amylolactobacillus amylotrophicus DSM 20534
Subsystem of Lactobacillus amylotrophicus DSM 20534 (Tjmoutinho/Lactobacillus), a genome-scale metabolic model of Amylolactobacillus amylotrophicus DSM 20534. It holds 7 reactions and 2 genes.
The model file names no subsystems; reactions are grouped by the subsystem or pathway that their identifiers have in BiGG, VMH, KEGG or MetaCyc, so a group may be only a fragment of its pathway.

1. rxn04723, EC 1.2.1.-
   H2O + NAD + 3-Methylsalicylaldehyde ⇌ NADH + 2 H+ + 3-Methylsalicylate  (cytosol)
   Genes: 1423722_._3_._peg_._1025

2. (2-naphthyl)methanol:NAD+ oxidoreductase, EC 1.1.1.1
   NAD + (2-Naphthyl)methanol ⇌ NADH + H+ + 2-Naphthaldehyde  (cytosol)
   Genes: 1423722_._3_._peg_._136

3. rxn04737, EC 1.2.1.-
   H2O + NAD + 2-Naphthaldehyde ⇌ NADH + 2 H+ + 2-Naphthoic acid  (cytosol)
   Genes: 1423722_._3_._peg_._1025

4. salicylaldehyde:NAD+ oxidoreductase, EC 1.2.1.-, 1.2.1.65
   H2O + NAD + Salicylaldehyde ⇌ NADH + 2 H+ + SALC  (cytosol)
   Genes: 1423722_._3_._peg_._1025

5. 1-hydroxymethylnaphthalene:NAD+ oxidoreductase, EC 1.1.1.1
   NAD + 1-Naphthalenemethanol ⇌ NADH + H+ + 1-Naphthaldehyde  (cytosol)
   Genes: 1423722_._3_._peg_._136

6. rxn04727, EC 1.2.1.-
   H2O + NAD + 1-Naphthaldehyde ⇌ NADH + 2 H+ + 1-Naphthoic acid  (cytosol)
   Genes: 1423722_._3_._peg_._1025

7. rxn04744, EC 1.2.1.-
   H2O + NAD + 4-Hydroxymethylsalicylaldehyde ⇌ NADH + 2 H+ + 4-Hydroxymethylsalicylate  (cytosol)
   Genes: 1423722_._3_._peg_._1025

Genes: 1423722_._3_._peg_._1025, 1423722_._3_._peg_._136